Pathway: Integrated stress response (ISR) signaling pathway - Flavobacterium enshiense
KEGG pathway feh04156
Organism: Flavobacterium enshiense (Prokaryotes > Bacteria > Bacteroidota > Flavobacterium)
The steps and any description are KEGG's general ones. This genome's genes are matched to them by orthology.
Class: Cellular Processes > Cell growth and death

[Genes]
  htpG (LZF87_06810): molecular chaperone HtpG [K04079]
  LZF87_00520: tRNA-Met [K14230]
  LZF87_00525: tRNA-Met [K14230]
  LZF87_04155: tRNA-Ile [K14230]
  LZF87_14515: tRNA-Met [K14230]
  dnaK (LZF87_09550): molecular chaperone DnaK [K04043]
  groL (LZF87_00800): chaperonin GroEL [K04077; EC 5.6.1.7]
